MapMan bin: RNA processing > RNA 3'-end processing > mRNA polyadenylation > Cleavage Factor II (CF-IIm) complex > component Clp1
Species: Asparagus officinalis
Database: MapMan bin assignment (PLAZA 5.0)
Identifier: 16.3.1.5.1
Parent bin: RNA processing > RNA 3'-end processing > mRNA polyadenylation > Cleavage Factor II (CF-IIm) complex

Genes assigned to this bin (2):
- evm.TU.AsparagusV1_06.830.V1.1
- evm.TU.AsparagusV1_Unassigned.951.V1.1
